Mureine biosynthesis in Skermanella pratensis W17

Genome GCF_008843145.1 (Alphaproteobacteria); 11 of 11 orthologous groups present.

- MurA, UDP-N-acetylglucosamine enolpyruvyl transferase (COG0766; EC 2.5.1.7): DPR14_RS04440 (WP_158044086.1, 429 aa), DPR14_RS06250 (WP_158044378.1, 470 aa)
- MurB, UDP-N-acetylmuramate dehydrogenase (COG0812; 1.3.1.98): DPR14_RS06245 (WP_158044377.1, 302 aa), DPR14_RS19230 (WP_158046589.1, 324 aa)
- MurC, UDP-N-acetylmuramate-alanine ligase (COG0773; EC 6.3.2.8): DPR14_RS19225 (WP_158046588.1, 476 aa)
- MurD, UDP-N-acetylmuramoylalanine-D-glutamate ligase (COG0771; EC 6.3.2.9): DPR14_RS19210 (WP_158048232.1, 465 aa)
- MurE, UDP-N-acetylmuramyl tripeptide synthase (COG0769; EC 6.3.2.13): DPR14_RS19195 (WP_158046585.1, 490 aa)
- MurF, UDP-N-acetylmuramyl pentapeptide synthase (COG0770; EC 6.3.2.10): DPR14_RS19200 (WP_246148343.1, 506 aa)
- Rfe, UDP-N-acetylmuramyl pentapeptide phosphotransferase/UDP-N-acetylglucosamine-1-phosphate transferase (COG0472; EC 2.7.8.13): DPR14_RS02680 (WP_158043792.1, 334 aa), DPR14_RS19205 (WP_158046586.1, 361 aa)
- MurG, UDP-N-acetylglucosamine:LPS N-acetylglucosamine transferase (COG0707; EC 2.4.1.227): DPR14_RS19220 (WP_192499033.1, 391 aa)
- MurI, Glutamate racemase (COG0796; EC 5.1.1.3): DPR14_RS19690 (WP_158046670.1, 294 aa)
- DdlA, D-alanine-D-alanine ligase (COG1181; EC 6.3.2.4): DPR14_RS03060 (WP_158043864.1, 586 aa), DPR14_RS19235 (WP_158046590.1, 314 aa)
- Alr, Alanine racemase (COG0787; EC 5.1.1.1): DPR14_RS11620 (WP_158045278.1, 369 aa)
